# Mycoplasmopsis equigenitalium T37

Carbohydrate-active enzymes of this genome, by CAZy family (locus or protein name [GenBank protein]).
Taxonomy ID: 114883
Lineage: cellular organisms; Bacteria; Bacillati; Mycoplasmatota; Mycoplasmoidales; Metamycoplasmataceae; Mycoplasmopsis
Glycoside Hydrolases (GH) in 3 proteins; GlycosylTransferases (GT) in 3 proteins

GH84
  NPA09_00470 [UUD37038.1]
GH170
  NPA09_02710 [UUD36785.1]
  NPA09_01935 [UUD36661.1]
GT2
  NPA09_01450 [UUD37221.1]
  NPA09_01455 [UUD37222.1]
  NPA09_02780 [UUD36799.1]